Na+-translocating Fd:NADH oxidoreductase in Thioflavicoccus mobilis 8321

Genome GCF_000327045.1 (Gammaproteobacteria); 6 of 6 orthologous groups present.

- RnfA, Na+-translocating ferredoxin:NAD+ oxidoreductase RNF, RnfA subunit (COG4657; EC 7.2.1.2): THIMO_RS01105 (WP_015279252.1, 275 aa), THIMO_RS04580 (WP_015279931.1, 193 aa), THIMO_RS06080 (WP_015280213.1, 193 aa)
- RnfB, Na+-translocating ferredoxin:NAD+ oxidoreductase RNF, RnfB subunit (COG2878; EC 7.2.1.2): THIMO_RS01100 (WP_015279251.1, 302 aa), THIMO_RS04585 (WP_015279932.1, 185 aa), THIMO_RS06075 (WP_015280212.1, 176 aa)
- RnfC, Na+-translocating ferredoxin:NAD+ oxidoreductase  RNF, RnfC subunit (COG4656; EC 7.2.1.2): THIMO_RS01125 (WP_041603308.1, 455 aa), THIMO_RS01230 (WP_015279277.1, 344 aa), THIMO_RS04590 (WP_015279933.1, 560 aa), THIMO_RS06070 (WP_015280211.1, 503 aa)
- RnfD, Na+-translocating ferredoxin:NAD+ oxidoreductase  RNF, RnfD subunit (COG4658; EC 7.2.1.2): THIMO_RS01120 (WP_015279255.1, 331 aa), THIMO_RS04595 (WP_015279934.1, 346 aa), THIMO_RS06065 (WP_015280210.1, 365 aa)
- RnfE, Na+-translocating ferredoxin:NAD+ oxidoreductase  RNF, RnfE subunit (COG4660; EC 7.2.1.2): THIMO_RS01110 (WP_015279253.1, 215 aa), THIMO_RS04605 (WP_015279936.1, 235 aa), THIMO_RS06055 (WP_015280208.1, 237 aa)
- RnfG, Na+-translocating ferredoxin:NAD+ oxidoreductase RNF, RnfG subunit (COG4659; EC 7.2.1.2): THIMO_RS01115 (WP_015279254.1, 293 aa), THIMO_RS04600 (WP_015279935.1, 234 aa), THIMO_RS06060 (WP_015280209.1, 222 aa), THIMO_RS18115 (WP_015279642.1, 230 aa)
